A KEGG organism pathway
Organism: Basilea psittacipulmonis (Prokaryotes > Bacteria > Betaproteobacteria > Basilea)
Genes are placed on KEGG's reference pathway by orthology. The organism may not use every step.

Reaction sequence 1
(1) 5-Phospho-alpha-D-ribose 1-diphosphate <=> 1-(5-Phospho-D-ribosyl)-ATP. 1-(5-Phospho-D-ribosyl)-ATP + Diphosphate <=> ATP + 5-Phospho-alpha-D-ribose 1-diphosphate (R01071, EC 2.4.2.17). Catalysed by ATP phosphoribosyltransferase: hisG (IX83_08425); ATP phosphoribosyltransferase regulatory subunit: IX83_04445.
(2) 1-(5-Phospho-D-ribosyl)-ATP => Phosphoribosyl-AMP. 1-(5-Phospho-D-ribosyl)-ATP + H2O <=> Phosphoribosyl-AMP + Diphosphate (R04035, EC 3.6.1.31). Catalysed by phosphoribosyl-ATP pyrophosphohydrolase: IX83_08390.
(3) Phosphoribosyl-AMP => 5-(5-Phospho-D-ribosylaminoformimino)-1-(5-phosphoribosyl)-imidazole-4-carboxamide. Phosphoribosyl-AMP + H2O <=> 5-(5-Phospho-D-ribosylaminoformimino)-1-(5-phosphoribosyl)-imidazole-4-carboxamide (R04037, EC 3.5.4.19). Catalysed by phosphoribosyl-AMP cyclohydrolase: hisI (IX83_08395).
(4) 5-(5-Phospho-D-ribosylaminoformimino)-1-(5-phosphoribosyl)-imidazole-4-carboxamide <=> N-(5'-Phospho-D-1'-ribulosylformimino)-5-amino-1-(5''-phospho-D-ribosyl)-4-imidazolecarboxamide (R04640, EC 5.3.1.16). Catalysed by phosphoribosylformimino-5-aminoimidazole carboxamide ribotide isomerase: IX83_08405.
(5) N-(5'-Phospho-D-1'-ribulosylformimino)-5-amino-1-(5''-phospho-D-ribosyl)-4-imidazolecarboxamide => D-erythro-1-(Imidazol-4-yl)glycerol 3-phosphate. N-(5'-Phospho-D-1'-ribulosylformimino)-5-amino-1-(5''-phospho-D-ribosyl)-4-imidazolecarboxamide + L-Glutamine <=> D-erythro-1-(Imidazol-4-yl)glycerol 3-phosphate + 1-(5'-Phosphoribosyl)-5-amino-4-imidazolecarboxamide + L-Glutamate (R04558, EC 4.3.2.10). Catalysed by imidazole glycerol-phosphate synthase subunit HisF: IX83_08400; imidazole glycerol-phosphate synthase subunit HisH: hisH (IX83_08410).
(6) D-erythro-1-(Imidazol-4-yl)glycerol 3-phosphate => 3-(Imidazol-4-yl)-2-oxopropyl phosphate. D-erythro-1-(Imidazol-4-yl)glycerol 3-phosphate <=> 3-(Imidazol-4-yl)-2-oxopropyl phosphate + H2O (R03457, EC 4.2.1.19). Catalysed by imidazoleglycerol-phosphate dehydratase: IX83_08415.
(7) 3-(Imidazol-4-yl)-2-oxopropyl phosphate <=> L-Histidinol phosphate. L-Histidinol phosphate + 2-Oxoglutarate <=> 3-(Imidazol-4-yl)-2-oxopropyl phosphate + L-Glutamate (R03243, EC 2.6.1.9). Catalysed by histidinol-phosphate aminotransferase: IX83_04470.
(8) L-Histidinol phosphate => L-Histidinol. L-Histidinol phosphate + H2O <=> L-Histidinol + Orthophosphate (R03013, EC 3.1.3.15). Catalysed by histidinol-phosphatase: IX83_06435.
(9) L-Histidinol => L-Histidinal. L-Histidinol + NAD+ <=> L-Histidinal + NADH + H+ (R03012, EC 1.1.1.23). Catalysed by histidinol dehydrogenase: IX83_08420.
(10) L-Histidinal => L-Histidine. L-Histidinal + H2O + NAD+ <=> L-Histidine + NADH + H+ (R01163, EC 1.1.1.23). Catalysed by histidinol dehydrogenase: IX83_08420.

Further reactions
* Imidazole-4-acetaldehyde => Imidazole-4-acetate. Imidazole-4-acetaldehyde + NAD+ + H2O <=> Imidazole-4-acetate + NADH + H+ (R04065, EC 1.2.1.3). Catalysed by aldehyde dehydrogenase (NAD+): IX83_03970.

The pathway described above: Histidine metabolism - Basilea psittacipulmonis
KEGG pathway bpsi00340
Class: Metabolism > Amino acid metabolism

Modules complete in this genome
* Histidine biosynthesis, PRPP => histidine (M00026)
